Pyruvate oxidation in Indioceanicola profundi SCSIO 08040

Genome GCF_003568845.1 (Alphaproteobacteria); 6 of 10 orthologous groups present.

- AcoB, Pyruvate/2-oxoglutarate/acetoin dehydrogenase complex, dehydrogenase (E1) component, beta subunit (COG0022; EC 1.2.4.1): DOL89_RS06460 (WP_119678395.1, 464 aa)
  N(6)-[(R)-lipoyl]-L-lysyl-[protein] + pyruvate + H(+) = N(6)-[(R)-S(8)-acetyldihydrolipoyl]-L-lysyl-[protein] + CO2
- AceF, Pyruvate/2-oxoglutarate dehydrogenase complex, dihydrolipoamide acyltransferase (E2) component (COG0508; EC 2.3.1.12): DOL89_RS06455 (WP_119678394.1, 457 aa), DOL89_RS06460 (WP_119678395.1, 464 aa), DOL89_RS16075 (WP_119680065.1, 408 aa)
  N(6)-[(R)-dihydrolipoyl]-L-lysyl-[protein] + acetyl-CoA = N(6)-[(R)-S(8)-acetyldihydrolipoyl]-L-lysyl-[protein] + CoA
- PorG, Pyruvate:ferredoxin oxidoreductase or related 2-oxoacid:ferredoxin oxidoreductase, gamma subunit (COG1014; EC 1.2.7.1): DOL89_RS11150 (WP_119679221.1, 1167 aa)
  2 oxidized [2Fe-2S]-[ferredoxin] + pyruvate + CoA = 2 reduced [2Fe-2S]-[ferredoxin] + acetyl-CoA + CO2 + H(+)
- AcoA, TPP-dependent pyruvate or acetoin dehydrogenase subunit alpha (COG1071; EC 1.2.4.1): DOL89_RS06465 (WP_119678396.1, 337 aa)
  N(6)-[(R)-lipoyl]-L-lysyl-[protein] + pyruvate + H(+) = N(6)-[(R)-S(8)-acetyldihydrolipoyl]-L-lysyl-[protein] + CO2
- PorD, Pyruvate:ferredoxin oxidoreductase or related 2-oxoacid:ferredoxin oxidoreductase, delta subunit (COG1144; EC 1.2.7.1): DOL89_RS21470 (WP_119681438.1, 169 aa)
  2 oxidized [2Fe-2S]-[ferredoxin] + pyruvate + CoA = 2 reduced [2Fe-2S]-[ferredoxin] + acetyl-CoA + CO2 + H(+)
- AceE, Pyruvate dehydrogenase complex, dehydrogenase (E1) component (COG2609; EC 1.2.4.1): DOL89_RS07055 (WP_119678494.1, 783 aa)
  N(6)-[(R)-lipoyl]-L-lysyl-[protein] + pyruvate + H(+) = N(6)-[(R)-S(8)-acetyldihydrolipoyl]-L-lysyl-[protein] + CO2
Not found in this genome: PorA (COG0674), PorB (COG1013), PflD (COG1882), PDC1 (COG3961)
